Organism: Aurantimicrobium photophilum. Proteins placed by automatic annotation (unreviewed entries).

Sub-pathway: 5-phospho-alpha-D-ribose 1-diphosphate from D-ribose 5-phosphate (route I)
Step 1 of 1: ribose-phosphate diphosphokinase (EC 2.7.6.1). Genes: prs (AURMO_01350, A0A2Z3RZH3)
  D-ribose 5-phosphate + ATP = 5-phospho-alpha-D-ribose 1-diphosphate + AMP + H(+) [RHEA:15609]

Pathway: 5-phospho-alpha-D-ribose 1-diphosphate biosynthesis (metabolic intermediate biosynthesis) in Aurantimicrobium photophilum.
